Carbohydrate-active enzymes of one genome, by CAZy family (locus or protein name [GenBank protein]).
Glycoside Hydrolases (GH) in 45 proteins; GlycosylTransferases (GT) in 37 proteins; Carbohydrate Esterases (CE) in 4 proteins; Auxiliary Activitys (AA) in 1 proteins; Carbohydrate-Binding Modules (CBM) in 16 proteins

GH1 (1): PSC74_10050 [WDA26629.1]
GH2 (2): PSC74_20265 (EbgA) [WDA24315.1]; PSC74_22375 [WDA24696.1]
GH3 (1): PSC74_06975 [WDA26080.1]
GH4 (1): PSC74_20730 [WDA24394.1]
GH9 (1): PSC74_04295 [WDA25602.1]
GH13 (6): PSC74_18755 [WDA24038.1]; PSC74_14720 [WDA23288.1]; PSC74_00625 (TreC) [WDA24953.1]; PSC74_16980 [WDA23709.1]; PSC74_15140 [WDA23369.1]; PSC74_03930 [WDA25541.1]
GH18+CBM5+CBM5 (1): PSC74_16275 [WDA23580.1]
GH19 (1): PSC74_11300 [WDA26856.1]
GH19+CBM5 (1): PSC74_08720 [WDA26391.1]
GH20 (2): PSC74_13215 [WDA23016.1]; PSC74_04285 [WDA25600.1]
GH23 (7): PSC74_14725 [WDA26991.1]; PSC74_08275 [WDA26318.1]; PSC74_19470 [WDA24172.1]; PSC74_11910 (MltF) [WDA22773.1]; PSC74_13060 [WDA22988.1]; PSC74_00795 (MltC) [WDA24981.1]; PSC74_16390 [WDA23602.1]
GH32 (1): PSC74_04940 [WDA25723.1]
GH33 (1): PSC74_14540 (fragment) [WDA23256.1]
GH36 (2): PSC74_17160 (AsT) [WDA23743.1]; PSC74_11035 [WDA26812.1]
GH63 (1): PSC74_04205 (YgjK) [WDA25584.1]
GH73 (1): PSC74_06250 (FlgJ) [WDA25949.1]
GH77 (1): PSC74_01705 (MalQ) [WDA25138.1]
GH84 (1): PSC74_13525 [WDA23074.1]
GH102 (1): PSC74_08855 (MltA) [WDA26418.1]
GH103 (3): PSC74_09830 [WDA26594.1]; PSC74_13145 (MltB) [WDA23003.1]; PSC74_03490 (MltB) [WDA25456.1]
GHnc (3): PSC74_17705 [WDA27007.1]; PSC74_18150 [WDA23924.1]; PSC74_09270 (MltG) [WDA26490.1]
GT1 (2): PSC74_16730 [WDA26999.1]; PSC74_03380 [WDA25434.1]
GT2 (7): PSC74_05895 [WDA25880.1]; PSC74_02820 [WDA25333.1]; PSC74_15125 [WDA23366.1]; PSC74_22060 [WDA24637.1]; PSC74_05945 [WDA25890.1]; PSC74_20450 [WDA24344.1]; PSC74_16200 (ArnC) [WDA23567.1]
GT2+GT4 (2): PSC74_05910 [WDA25883.1]; PSC74_05915 [WDA25884.1]
GT4 (2): PSC74_05985 [WDA25898.1]; PSC74_05995 [WDA25900.1]
GT4+CE4 (1): PSC74_21775 [WDA24581.1]
GT5 (1): PSC74_00720 (GlgA) [WDA24967.1]
GT9 (4): PSC74_20455 [WDA24345.1]; PSC74_21530 [WDA24540.1]; PSC74_21795 [WDA24585.1]; PSC74_20445 (WaaF) [WDA24343.1]
GT19 (1): PSC74_15280 (LpxB) [WDA23396.1]
GT25 (1): PSC74_21785 [WDA24583.1]
GT28 (1): PSC74_00310 (MurG) [WDA24896.1]
GT30 (1): PSC74_20440 (WaaA) [WDA24342.1]
GT35 (1): PSC74_08375 [WDA26336.1]
GT51 (4): PSC74_09860 (MtgA) [WDA26959.1]; PSC74_02170 (MrcB) [WDA25229.1]; PSC74_12290 (PbpC) [WDA26976.1]; PSC74_03810 [WDA25517.1]
GT83 (1): PSC74_16215 (ArnT) [WDA23570.1]
GT104 (1): PSC74_03645 (EarP) [WDA25485.1]
GT119 (2): PSC74_03500 (RodA) [WDA25458.1]; PSC74_00305 (FtsW) [WDA24895.1]
GT121 (1): PSC74_21780 [WDA24582.1]
GTnc (2): PSC74_22020 (PseG) [WDA24630.1]; PSC74_15135 [WDA23368.1]
CE9 (2): PSC74_17150 (NagA) [WDA23741.1]; PSC74_13230 (NagA) [WDA23019.1]
CE11 (1): PSC74_00335 (LpxC) [WDA24901.1]
AA10+CBM73 (1): PSC74_18170 (GbpA) [WDA23928.1]
CBM34+GH13 (1): PSC74_22130 (MalZ) [WDA24650.1]
CBM41+CBM48+GH13 (1): PSC74_18075 (PulA) [WDA23910.1]
CBM48+GH13 (3): PSC74_08555 (GlgX) [WDA26369.1]; PSC74_01715 (GlgX) [WDA25140.1]; PSC74_01710 (GlgB) [WDA25139.1]
CBM50 (2): PSC74_19995 [WDA24261.1]; PSC74_16560 [WDA23634.1]
CBM50+CBM50 (1): PSC74_17030 [WDA23718.1]
CBM73+GH18+CBM5 (1): PSC74_02625 [WDA26909.1]
CBMnc (2): PSC74_21460 [WDA24526.1]; PSC74_17860 [WDA23869.1]

Together, these records describe Aeromonas hydrophila 516.